Pathway: Phosphonate and phosphinate metabolism - Actinacidiphila bryophytorum
KEGG pathway abry00440
Organism: Actinacidiphila bryophytorum (Prokaryotes > Bacteria > Actinomycetota > Actinacidiphila)
Projected from a reference pathway through KEGG orthologs, so not all of it need apply to this organism.
Class: Metabolism > Metabolism of other amino acids

## Reactions
  Demethylphosphinothricin => N-Acetyldemethylphosphinothricin. Demethylphosphinothricin + Acetyl-CoA <=> N-Acetyldemethylphosphinothricin + CoA (R08871, EC 2.3.1.183). Catalysed by phosphinothricin acetyltransferase: NYE86_04320.
  L-Phosphinothricin => N-Acetylphosphinothricin. Acetyl-CoA + L-Phosphinothricin <=> CoA + N-Acetylphosphinothricin (R08938, EC 2.3.1.183). Catalysed by phosphinothricin acetyltransferase: NYE86_04320.
